CTP biosynthesis via de novo pathway in Ureibacillus acetophenoni

Class: Pyrimidine metabolism. Proteins placed by automatic annotation (unreviewed entries).

Sub-pathway: UDP from UMP (UMPK route)
Step 1 of 1: UMP kinase (EC 2.7.4.22). Genes: pyrH (SAMN05877842_101502, A0A285U1K2)
  UMP + ATP = UDP + ADP [RHEA:24400]

Sub-pathway: CTP from UDP
Step 2 of 2: CTP synthase (glutamine hydrolyzing) (EC 6.3.4.2). Genes: pyrG (SAMN05877842_10145, A0A285TYP0)
  UTP + L-glutamine + ATP + H2O = CTP + L-glutamate + ADP + phosphate + 2 H(+) [RHEA:26426]
  UTP + NH4(+) + ATP = CTP + ADP + phosphate + 2 H(+) [RHEA:16597]
  L-glutamine + H2O = L-glutamate + NH4(+) [RHEA:15889]
